Butanoate metabolism in Siansivirga zeaxanthinifaciens CC SAMT 1
Subsystem of EMBL GEMs Siansivirga zeaxanthinifaciens CC SAMT 1, a genome-scale metabolic model of Siansivirga zeaxanthinifaciens CC SAMT 1. It holds 3 reactions and 4 genes.
The model file names no subsystems; reactions are grouped by the subsystem or pathway that their identifiers have in BiGG, VMH, KEGG or MetaCyc, so a group may be only a fragment of its pathway.

reaction | equation | compartment | EC | gene rule | PMID
ACTD: Acetoin dehydrogenase | NAD+ + R Acetoin -> H+ + NADH + Diacetyl | cytosol | 1.1.1.303 | WP_044639061.1 | -
ACTDa: Acetoin dehydrogenase | NADP+ + R Acetoin -> H+ + NADPH + Diacetyl | cytosol | - | WP_044639061.1 | -
HCO3E: HCO3 equilibration reaction | CO2 + H2O <-> H+ + Bicarbonate | cytosol | 4.2.1.1 | WP_044637671.1 or WP_044637672.1 or WP_044637728.1 (can also be spontaneous) | -